Cell wall organisation > pectin > rhamnogalacturonan I > biosynthesis
Oryza sativa Kitaake, MapMan bin assignment (PLAZA 5.0)

Identifier: 21.3.2.1
Parent bin: Cell wall organisation > pectin > rhamnogalacturonan I
Child terms with annotated genes: Cell wall organisation > pectin > rhamnogalacturonan I > biosynthesis > rhamnosyltransferase (6); Cell wall organisation > pectin > rhamnogalacturonan I > biosynthesis > 1,5-alpha-arabinosyltransferase (1); Cell wall organisation > pectin > rhamnogalacturonan I > biosynthesis > beta-1,4-galactosyltransferase (3)

Cell wall organisation > pectin > rhamnogalacturonan I > biosynthesis > rhamnosyltransferase (6):
OsKitaake06g117100, OsKitaake02g317400, OsKitaake03g054600, OsKitaake01g048400, OsKitaake03g164300, OsKitaake09g137100

Cell wall organisation > pectin > rhamnogalacturonan I > biosynthesis > 1,5-alpha-arabinosyltransferase (1):
- OsKitaake07g193800

Cell wall organisation > pectin > rhamnogalacturonan I > biosynthesis > beta-1,4-galactosyltransferase (3):
OsKitaake02g307400, OsKitaake06g139400, OsKitaake06g219700
